LPS lipid A biosynthesis in Amycolatopsis keratiniphila

Class: Bacterial outer membrane biogenesis. Proteins placed by automatic annotation (unreviewed entries).

Member: glucosamine-1-phosphate N-acetyltransferase (EC 2.3.1.157); UDP-N-acetylglucosamine diphosphorylase (EC 2.7.7.23). Genes: glmU (AORI_7025, R4TFT8)
  alpha-D-glucosamine 1-phosphate + acetyl-CoA = N-acetyl-alpha-D-glucosamine 1-phosphate + CoA + H(+) [RHEA:13725]
  N-acetyl-alpha-D-glucosamine 1-phosphate + UTP + H(+) = UDP-N-acetyl-alpha-D-glucosamine + diphosphate [RHEA:13509]
